A KEGG organism pathway
Organism: Mesobacillus subterraneus (Prokaryotes > Bacteria > Bacilli > Mesobacillus)
Projected from a reference pathway through KEGG orthologs, so not all of it need apply to this organism.

Reaction sequence 1
Step 1: L-Methionine => S-Adenosyl-L-methionine. Orthophosphate + Diphosphate + S-Adenosyl-L-methionine <=> ATP + L-Methionine + H2O (R00177, EC 2.5.1.6). Catalysed by S-adenosylmethionine synthetase: metK (LC048_03135).
Step 2: S-Adenosyl-L-methionine => S-Adenosylmethioninamine. S-Adenosyl-L-methionine + H+ <=> S-Adenosylmethioninamine + CO2 (R00178, EC 4.1.1.50). Catalysed by S-adenosylmethionine decarboxylase: speD (LC048_03370), speD (LC048_03890).
Step 3: S-Adenosylmethioninamine => 5'-Methylthioadenosine. S-Adenosylmethioninamine + Putrescine <=> 5'-Methylthioadenosine + Spermidine (R01920, EC 2.5.1.16). Catalysed by spermidine synthase: speE (LC048_23830).
Step 4: 5'-Methylthioadenosine => 5-Methylthio-D-ribose. 5'-Methylthioadenosine + H2O <=> Adenine + 5-Methylthio-D-ribose (R01401, EC 3.2.2.9). Catalysed by adenosylhomocysteine nucleosidase: LC048_04785, mtnN (LC048_11970).
Step 5: 5-Methylthio-D-ribose => S-Methyl-5-thio-D-ribose 1-phosphate. ATP + 5-Methylthio-D-ribose <=> ADP + S-Methyl-5-thio-D-ribose 1-phosphate (R04143, EC 2.7.1.100). Catalysed by 5-methylthioribose kinase: mtnK (LC048_21940), mtnK (LC048_24615).
- Alternative to steps 4-5: 5'-Methylthioadenosine => S-Methyl-5-thio-D-ribose 1-phosphate. 5'-Methylthioadenosine + Orthophosphate <=> Adenine + S-Methyl-5-thio-D-ribose 1-phosphate (R01402, EC 2.4.2.28). Catalysed by purine-nucleoside/S-methyl-5'-thioadenosine phosphorylase / adenosine deaminase: pgeF (LC048_13315).
Step 6: S-Methyl-5-thio-D-ribose 1-phosphate <=> S-Methyl-5-thio-D-ribulose 1-phosphate (R04420, EC 5.3.1.23). Catalysed by methylthioribose-1-phosphate isomerase: mtnA (LC048_09525), mtnA (LC048_24620).
Step 7: S-Methyl-5-thio-D-ribulose 1-phosphate => 2,3-Diketo-5-methylthiopentyl-1-phosphate. S-Methyl-5-thio-D-ribulose 1-phosphate <=> 2,3-Diketo-5-methylthiopentyl-1-phosphate + H2O (R07392, EC 4.2.1.109). Catalysed by methylthioribulose-1-phosphate dehydratase: LC048_14395.
Step 8: 2,3-Diketo-5-methylthiopentyl-1-phosphate <=> 2-Hydroxy-3-keto-5-methylthiopentenyl-1-phosphate (R07393, EC 5.3.2.5). Catalysed by 2,3-diketo-5-methylthiopentyl-1-phosphate enolase: mtnW (LC048_14405).
Step 9: 2-Hydroxy-3-keto-5-methylthiopentenyl-1-phosphate => 1,2-Dihydroxy-5-(methylthio)pent-1-en-3-one. 2-Hydroxy-3-keto-5-methylthiopentenyl-1-phosphate + H2O <=> 1,2-Dihydroxy-5-(methylthio)pent-1-en-3-one + Orthophosphate (R07394, EC 3.1.3.87). Catalysed by 2-hydroxy-3-keto-5-methylthiopentenyl-1-phosphate phosphatase: LC048_14400.
Step 10: 1,2-Dihydroxy-5-(methylthio)pent-1-en-3-one => 4-Methylthio-2-oxobutanoic acid. 1,2-Dihydroxy-5-(methylthio)pent-1-en-3-one + Oxygen <=> 4-Methylthio-2-oxobutanoic acid + Formate (R07364, EC 1.13.11.54). Catalysed by 1,2-dihydroxy-3-keto-5-methylthiopentene dioxygenase: LC048_14390.
Step 11: 4-Methylthio-2-oxobutanoic acid <=> L-Methionine. L-Glutamine + 4-Methylthio-2-oxobutanoic acid <=> 2-Oxoglutaramate + L-Methionine (R12507, EC 2.6.1.117). Catalysed by L-glutamine---4-(methylsulfanyl)-2-oxobutanoate aminotransferase: LC048_14410.

Reaction sequence 2 (genes listed for only part of it)
Step 1: L-Aspartate => 4-Phospho-L-aspartate. ATP + L-Aspartate <=> ADP + 4-Phospho-L-aspartate (R00480, EC 2.7.2.4). Catalysed by aspartate kinase: LC048_04110.
Step 2: 4-Phospho-L-aspartate => L-Aspartate 4-semialdehyde. L-Aspartate 4-semialdehyde + Orthophosphate + NADP+ <=> 4-Phospho-L-aspartate + NADPH + H+ (R02291, EC 1.2.1.11). Catalysed by aspartate-semialdehyde dehydrogenase: asd (LC048_12610).
Step 3: L-Aspartate 4-semialdehyde <=> L-Homoserine. L-Homoserine + NAD+ <=> L-Aspartate 4-semialdehyde + NADH + H+ (R01773, EC 1.1.1.3). Catalysed by homoserine dehydrogenase: LC048_01620. Alternatively: L-Homoserine + NADP+ <=> L-Aspartate 4-semialdehyde + NADPH + H+ (R01775, EC 1.1.1.3). Catalysed by homoserine dehydrogenase: LC048_01620.
Step 4: L-Homoserine <=> O-Succinyl-L-homoserine. Succinyl-CoA + L-Homoserine <=> CoA + O-Succinyl-L-homoserine (R01777, EC 2.3.1.46). Catalysed by homoserine O-succinyltransferase/O-acetyltransferase: metA (LC048_06965).
Step 5: O-Succinyl-L-homoserine => L-Cystathionine. O-Succinyl-L-homoserine + L-Cysteine <=> L-Cystathionine + Succinate (R03260, EC 2.5.1.48). Catalysed by cystathionine gamma-synthase: LC048_10015.
Step 6: From the product of step 3: L-Homoserine => O-Phospho-L-homoserine. Reaction R01771. No gene is listed for this step.
Step 7: O-Phospho-L-homoserine => L-Cystathionine. Reaction R13363. No gene is listed for this step.
Step 8: L-Cystathionine => L-Homocysteine. L-Cystathionine + H2O <=> L-Homocysteine + Ammonia + Pyruvate (R01286, EC 4.4.1.13). Catalysed by cysteine-S-conjugate beta-lyase: metC (LC048_10020); cysteine-S-conjugate beta-lyase: LC048_01840.
Step 9: L-Homocysteine => L-Methionine. 5-Methyltetrahydrofolate + L-Homocysteine <=> Tetrahydrofolate + L-Methionine (R00946, EC 2.1.1.13). Catalysed by methionine synthase / methylenetetrahydrofolate reductase (NADH): LC048_10025.

Reaction sequence 3
Step 1: L-Methionine => S-Adenosyl-L-methionine. Reaction R00177 (metK), as in step 1 of reaction sequence 1.
Step 2: S-Adenosyl-L-methionine <=> S-Adenosyl-L-homocysteine (R10404, EC 2.1.1.-). Catalysed by putative AdoMet-dependent methyltransferase: LC048_11905, LC048_11975.
Step 3: S-Adenosyl-L-homocysteine => S-Ribosyl-L-homocysteine. S-Adenosyl-L-homocysteine + H2O <=> S-Ribosyl-L-homocysteine + Adenine (R00194, EC 3.2.2.9). Catalysed by adenosylhomocysteine nucleosidase: LC048_04785, mtnN.
Step 4: S-Ribosyl-L-homocysteine => L-Homocysteine. S-Ribosyl-L-homocysteine <=> (S)-4,5-Dihydroxypentane-2,3-dione + L-Homocysteine (R01291, EC 4.4.1.21). Catalysed by S-ribosylhomocysteine lyase: LC048_11965.
Step 5: L-Homocysteine => L-Cystathionine. O-Acetyl-L-serine + L-Homocysteine <=> L-Cystathionine + Acetate (R10305, EC 2.5.1.134). Catalysed by cystathionine beta-synthase (O-acetyl-L-serine): LC048_11960.
Step 6: L-Cystathionine <=> L-Cysteine. L-Cystathionine + H2O <=> L-Cysteine + Ammonia + 2-Oxobutanoate (R01001, EC 4.4.1.1). Catalysed by cystathionine gamma-lyase / homocysteine desulfhydrase: LC048_11955.

Reaction sequence 4
Step 1: L-Serine <=> O-Acetyl-L-serine. L-Serine + Acetyl-CoA <=> O-Acetyl-L-serine + CoA (R00586, EC 2.3.1.30). Catalysed by serine O-acetyltransferase: cysE (LC048_22410).
Step 2: O-Acetyl-L-serine + Hydrogen sulfide => L-Cysteine. O-Acetyl-L-serine + Hydrogen sulfide <=> L-Cysteine + Acetate (R00897, EC 2.5.1.47). Catalysed by cysteine synthase: cysK (LC048_03375), cysK (LC048_22590).

Further reactions
- S-Adenosyl-L-methionine => S-Adenosyl-L-homocysteine. S-Adenosyl-L-methionine + DNA cytosine <=> S-Adenosyl-L-homocysteine + 5-Methylcytosine in DNA (R04858, EC 2.1.1.37). Catalysed by DNA (cytosine-5)-methyltransferase 1: LC048_02765.
- Methanethiol => L-Methionine. O-Acetyl-L-homoserine + Methanethiol <=> L-Methionine + Acetate (R00651, EC 2.5.1.49). Catalysed by O-acetylhomoserine (thiol)-lyase: LC048_01445.
- 5'-Methylthioadenosine => 5'-S-Methyl-5'-thioinosine. 5'-Methylthioadenosine + H2O <=> 5'-S-Methyl-5'-thioinosine + Ammonia (R09660, EC 3.5.4.31). Catalysed by 5-methylthioadenosine/S-adenosylhomocysteine deaminase: LC048_04780.
- 1,2-Dihydroxy-5-(methylthio)pent-1-en-3-one => 3-(Methylthio)propanoate. 1,2-Dihydroxy-5-(methylthio)pent-1-en-3-one + Oxygen <=> 3-(Methylthio)propanoate + Formate + CO (R07363, EC 1.13.11.53). Catalysed by 1,2-dihydroxy-3-keto-5-methylthiopentene dioxygenase: LC048_14390.
- S-Inosyl-L-homocysteine => S-Adenosyl-L-homocysteine. S-Adenosyl-L-homocysteine + H2O <=> S-Inosyl-L-homocysteine + Ammonia (R00193, EC 3.5.4.28). Catalysed by 5-methylthioadenosine/S-adenosylhomocysteine deaminase: LC048_04780.
- L-Homoserine => O-Acetyl-L-homoserine. Acetyl-CoA + L-Homoserine <=> CoA + O-Acetyl-L-homoserine (R01776, EC 2.3.1.31). Catalysed by homoserine O-succinyltransferase/O-acetyltransferase: metA.
- O-Acetyl-L-homoserine => L-Homocysteine. O-Acetyl-L-homoserine + Hydrogen sulfide <=> L-Homocysteine + Acetate (R01287, EC 2.5.1.49). Catalysed by O-acetylhomoserine (thiol)-lyase: LC048_01445.
- O-Acetyl-L-homoserine => L-Homocysteine. O-Acetyl-L-homoserine + Thiosulfate + Thioredoxin + H+ <=> L-Homocysteine + Sulfite + Thioredoxin disulfide + Acetate (R02026). Catalysed by cystathionine gamma-synthase: LC048_10015; O-acetylhomoserine (thiol)-lyase: LC048_01445.
- O-Acetyl-L-homoserine => L-Cystathionine. O-Acetyl-L-homoserine + L-Cysteine <=> L-Cystathionine + Acetate (R03217, EC 2.5.1.48). Catalysed by cystathionine gamma-synthase: LC048_10015.
- O-Succinyl-L-homoserine => 2-Oxobutanoate. O-Succinyl-L-homoserine + H2O <=> 2-Oxobutanoate + Succinate + Ammonia (R00999, EC 2.5.1.48). Catalysed by cystathionine gamma-synthase: LC048_10015.
- 2-Oxobutanoate <=> (S)-2-Aminobutanoate. (S)-2-Aminobutanoate + 2-Oxoglutarate <=> 2-Oxobutanoate + L-Glutamate (R10991, EC 2.6.1.42). Catalysed by branched-chain amino acid aminotransferase: ilvE (LC048_04195).
- O-Succinyl-L-homoserine => L-Homocysteine. O-Succinyl-L-homoserine + Hydrogen sulfide <=> L-Homocysteine + Succinate (R01288, EC 2.5.1.48). Catalysed by cystathionine gamma-synthase: LC048_10015.
- L-Cysteine <=> Pyruvate. L-Cysteine + H2O <=> Hydrogen sulfide + Pyruvate + Ammonia (R00782, EC 4.4.1.1, 4.4.1.13). Catalysed by cysteine-S-conjugate beta-lyase: metC; cysteine-S-conjugate beta-lyase: LC048_01840; cystathionine gamma-lyase / homocysteine desulfhydrase: LC048_11955.
- L-Cysteine => 3-Sulfino-L-alanine. L-Cysteine + Oxygen <=> 3-Sulfino-L-alanine (R00893, EC 1.13.11.20). Catalysed by cysteine dioxygenase: LC048_20510.
- 3-Sulfino-L-alanine => 3-Sulfinylpyruvate. 3-Sulfino-L-alanine + 2-Oxoglutarate <=> 3-Sulfinylpyruvate + L-Glutamate (R02619, EC 2.6.1.1). Catalysed by aspartate aminotransferase: LC048_06660.
- Mercaptopyruvate => 3-Mercaptolactate. 3-Mercaptolactate + NAD+ <=> Mercaptopyruvate + NADH + H+ (R03104, EC 1.1.1.27). Catalysed by L-lactate dehydrogenase: LC048_05325, LC048_11750, LC048_18310.
- Mercaptopyruvate => Pyruvate. Mercaptopyruvate + Thioredoxin <=> Hydrogen sulfide + Pyruvate + Thioredoxin disulfide (R03105, EC 2.8.1.2). Catalysed by thiosulfate/3-mercaptopyruvate sulfurtransferase: LC048_06870.
- L-Cysteine <=> Mercaptopyruvate. L-Cysteine + 2-Oxoglutarate <=> Mercaptopyruvate + Glutamate (R00896, EC 2.6.1.1). Catalysed by aspartate aminotransferase: LC048_06660.
- L-Cysteate <=> 3-Sulfopyruvate. L-Cysteate + 2-Oxoglutarate <=> 3-Sulfopyruvate + L-Glutamate (R02433, EC 2.6.1.1). Catalysed by aspartate aminotransferase: LC048_06660.
- L-Cystine => Thiocysteine. L-Cystine + H2O <=> Pyruvate + Ammonia + Thiocysteine (R02408, EC 4.4.1.1, 4.4.1.13). Catalysed by cysteine-S-conjugate beta-lyase: metC; cysteine-S-conjugate beta-lyase: LC048_01840; cystathionine gamma-lyase / homocysteine desulfhydrase: LC048_11955.
- L-Serine => Dehydroalanine. L-Serine <=> Dehydroalanine + H2O (R00590, EC 4.3.1.17). Catalysed by L-serine dehydratase: sdaAA (LC048_18320), sdaAB (LC048_18325).
- O-Phospho-L-serine <=> 3-Phosphonooxypyruvate. O-Phospho-L-serine + 2-Oxoglutarate <=> 3-Phosphonooxypyruvate + L-Glutamate (R04173, EC 2.6.1.52). Catalysed by phosphoserine aminotransferase: serC (LC048_15820).
- O-Phospho-L-serine => L-Cysteine. O-Phospho-L-serine + Hydrogen sulfide <=> L-Cysteine + Orthophosphate (R07274, EC 2.5.1.47). Catalysed by cysteine synthase: cysK.
- (2R)-3-Sulfolactate <=> 3-Sulfopyruvate. (2R)-3-Sulfolactate + NAD+ <=> 3-Sulfopyruvate + NADH + H+ (R07136, EC 1.1.1.37). Catalysed by malate dehydrogenase: mdh (LC048_03835).

The pathway described above: Cysteine and methionine metabolism - Mesobacillus subterraneus
KEGG pathway msut00270
Class: Metabolism > Amino acid metabolism

Modules complete in this genome
- Cysteine biosynthesis, serine => cysteine (M00021)
- Methionine salvage pathway (M00034)
- Methionine biosynthesis, aspartate => homoserine => methionine (M00017)
- Cysteine biosynthesis, methionine => cysteine (M00609)
